L-alanine degradation via transaminase pathway in Colletotrichum tofieldiae

Class: Amino-acid degradation. Proteins placed by automatic annotation (unreviewed entries).

Other members. Genes: CT0861_02121 (A0A166Z5L3)
